One subsystem of EMBL GEMs Moritella dasanensis ArB 0140, a genome-scale metabolic model of Moritella dasanensis ArB 0140: 14 reactions and 10 genes.
The model file names no subsystems; reactions are grouped by the subsystem or pathway that their identifiers have in BiGG, VMH, KEGG or MetaCyc, so a group may be only a fragment of its pathway.

1. Glucose 6-phosphate dehydrogenase, EC 1.1.1.49
   D-Glucose 6-phosphate + NADP+ <=> 6-phospho-D-glucono-1,5-lactone + H+ + NADPH  (cytosol)
   Genes: WP_017222909.1

2. 6-phosphogluconolactonase, EC 3.1.1.31
   6-phospho-D-glucono-1,5-lactone + H2O => 6-Phospho-D-gluconate + H+  (cytosol)
   Genes: WP_017222910.1

3. 6-phosphogluconate dehydratase, EC 4.2.1.12
   6-Phospho-D-gluconate => 2-Dehydro-3-deoxy-D-gluconate 6-phosphate + H2O  (cytosol)

4. 2-dehydro-3-deoxy-phosphogluconate aldolase, EC 4.1.2.55
   2-Dehydro-3-deoxy-D-gluconate 6-phosphate => Glyceraldehyde 3-phosphate + Pyruvate  (cytosol)
   Genes: WP_017223770.1

5. Transaldolase, EC 2.2.1.2
   Glyceraldehyde 3-phosphate + Sedoheptulose 7-phosphate <=> D-Erythrose 4-phosphate + D-Fructose 6-phosphate  (cytosol)
   Genes: WP_017220228.1

6. Sedoheptulose 1,7-bisphosphate D-glyceraldehyde-3-phosphate-lyase, EC 4.1.2.13
   Sedoheptulose 1,7-bisphosphate <=> Dihydroxyacetone phosphate + D-Erythrose 4-phosphate  (cytosol)
   Genes: WP_017222046.1

7. Transketolase, EC 2.2.1.1
   D-Erythrose 4-phosphate + D-Xylulose 5-phosphate <=> D-Fructose 6-phosphate + Glyceraldehyde 3-phosphate  (cytosol)
   Genes: WP_017220170.1

8. Transketolase, EC 2.2.1.1
   Alpha-D-Ribose 5-phosphate + D-Xylulose 5-phosphate <=> Glyceraldehyde 3-phosphate + Sedoheptulose 7-phosphate  (cytosol)
   Genes: WP_017220170.1

9. Phosphofructokinase (s7p), EC 2.7.1.11
   ATP + Sedoheptulose 7-phosphate => ADP + H+ + Sedoheptulose 1,7-bisphosphate  (cytosol)
   Genes: WP_026006231.1

10. Phosphogluconate dehydrogenase, EC 1.1.1.44
   6-Phospho-D-gluconate + NADP+ => CO2 + NADPH + D-Ribulose 5-phosphate  (cytosol)
   Genes: WP_017220817.1

11. Ribulose 5-phosphate 3-epimerase, EC 5.1.3.1
   D-Ribulose 5-phosphate <=> D-Xylulose 5-phosphate  (cytosol)
   Genes: WP_017221791.1

12. Ribose-5-phosphate isomerase, EC 5.3.1.6
   Alpha-D-Ribose 5-phosphate <=> D-Ribulose 5-phosphate  (cytosol)
   Genes: WP_017222055.1

13. Glucose 6 phosphate isomerase, EC 5.3.1.9
   D-Glucose 6-phosphate <=> Beta D glucose 6 phosphate  (cytosol)

14. Beta-D-Glucose-6-phosphate NADP+ 1-oxoreductase, EC 1.1.1.49
   NADP+ + Beta D glucose 6 phosphate => 6-phospho-D-glucono-1,5-lactone + H+ + NADPH  (cytosol)
   Genes: WP_017222909.1

Genes: WP_017223770.1, WP_017222046.1, WP_017222909.1, WP_017220817.1, WP_026006231.1, WP_017222910.1, WP_017221791.1, WP_017222055.1, WP_017220228.1, WP_017220170.1

Subsystem: Pentose phosphate pathway